Serotonin biosynthesis in Vidua macroura

Class: Aromatic compound metabolism. Proteins placed by automatic annotation (unreviewed entries).

Sub-pathway: serotonin from L-tryptophan
Step 1 of 2: tryptophan 5-monooxygenase (EC 1.14.16.4). Genes: Tph2 (VIDMAC_R10647, A0A852EQE4), Tph1 (VIDMAC_R04861, A0A852EYD0)
  (6R)-L-erythro-5,6,7,8-tetrahydrobiopterin + L-tryptophan + O2 = 5-hydroxy-L-tryptophan + (4aS,6R)-4a-hydroxy-L-erythro-5,6,7,8-tetrahydrobiopterin [RHEA:16709]
